A KEGG organism pathway
Organism: Microbacterium invictum (Prokaryotes > Bacteria > Actinomycetota > Microbacterium)
Genes are placed on KEGG's reference pathway by orthology. The organism may not use every step.

[Genes]
rnc (T9R20_08285): ribonuclease III [K03685; EC 3.1.26.3]
orn (T9R20_08695): oligoribonuclease [K13288; EC 3.1.-.-]

Name of this pathway: Ribosome biogenesis in eukaryotes - Microbacterium invictum
KEGG pathway minv03008
Class: Genetic Information Processing > Translation
